# RNA processing > RNA modification > mRNA polyadenylation > Cleavage and Polyadenylation Specificity Factor (CPSF) complex > component Fip1

Organism: Oryza sativa Japonica Group
Source: MapMan bin assignment (MapMan store resource 541)

Genes assigned to this bin (1):
- LOC4333961 (FIP1[V]-like protein)

Identifier: 16.2.2.2.6
Parent bin: RNA processing > RNA modification > mRNA polyadenylation > Cleavage and Polyadenylation Specificity Factor (CPSF) complex
